Oxidative phosphorylation in Fregetta grallaria

Class: Energy metabolism. Proteins placed by automatic annotation (unreviewed entries).

Other members. Genes: Cox5a (FREGRA_R01820, A0A7L3YSJ8), Cox7b (FREGRA_R00715, A0A7L3YV97), Cox4i1 (FREGRA_R04051, A0A7L3Z092), Cox7c (FREGRA_R02984, A0A7L3Z996), Cox6a1 (FREGRA_R07329, A0A7L3ZEL8)
